# Chlorocyclohexane and chlorobenzene degradation - Micromonospora carbonacea
KEGG pathway mcab00361
Organism: Micromonospora carbonacea (Prokaryotes > Bacteria > Actinomycetota > Micromonospora)
Projected from a reference pathway through KEGG orthologs, so not all of it need apply to this organism.
Class: Metabolism > Xenobiotics biodegradation and metabolism

## Reactions
- 1,3,4,6-Tetrachloro-1,4-cyclohexadiene => 2,4,5-Trichloro-2,5-cyclohexadiene-1-ol. 1,3,4,6-Tetrachloro-1,4-cyclohexadiene + H2O <=> 2,4,5-Trichloro-2,5-cyclohexadiene-1-ol + Hydrochloric acid (R05369, EC 3.8.1.5). Catalysed by haloalkane dehalogenase: HXZ27_16695.
- 2,4,5-Trichloro-2,5-cyclohexadiene-1-ol => 2,5-Dichloro-2,5-cyclohexadiene-1,4-diol. 2,4,5-Trichloro-2,5-cyclohexadiene-1-ol + H2O <=> 2,5-Dichloro-2,5-cyclohexadiene-1,4-diol + Hydrochloric acid (R05370, EC 3.8.1.5). Catalysed by haloalkane dehalogenase: HXZ27_16695.
- 2,5-Dichloro-carboxymethylenebut-2-en-4-olide => 2,5-Dichloro-4-oxohex-2-enedioate. 2,5-Dichloro-carboxymethylenebut-2-en-4-olide + H2O <=> 2,5-Dichloro-4-oxohex-2-enedioate (R06835, EC 3.1.1.45). Catalysed by carboxymethylenebutenolidase: HXZ27_05375.
- Chloroacetic acid => Glycolate. Chloroacetic acid + H2O <=> Glycolate + Hydrochloric acid (R05287, EC 3.8.1.3). Catalysed by haloacetate dehalogenase: HXZ27_04500.
- cis-2-Chloro-4-carboxymethylenebut-2-en-1,4-olide => 2-Chloromaleylacetate. cis-2-Chloro-4-carboxymethylenebut-2-en-1,4-olide + H2O <=> 2-Chloromaleylacetate (R05511, EC 3.1.1.45). Catalysed by carboxymethylenebutenolidase: HXZ27_05375.
- trans-4-Carboxymethylenebut-2-en-4-olide => 2-Maleylacetate. trans-4-Carboxymethylenebut-2-en-4-olide + H2O <=> 2-Maleylacetate (R06838, EC 3.1.1.45). Catalysed by carboxymethylenebutenolidase: HXZ27_05375.
- cis-4-Carboxymethylenebut-2-en-4-olide => 2-Maleylacetate. cis-4-Carboxymethylenebut-2-en-4-olide + H2O <=> 2-Maleylacetate (R03893, EC 3.1.1.45). Catalysed by carboxymethylenebutenolidase: HXZ27_05375.
- Protoanemonin => cis-Acetylacrylate. Protoanemonin + H2O <=> cis-Acetylacrylate (R05510, EC 3.1.1.45). Catalysed by carboxymethylenebutenolidase: HXZ27_05375.
- beta-1,2,3,4,5,6-Hexachlorocyclohexane => beta-2,3,4,5,6-Pentachlorocyclohexanol. beta-1,2,3,4,5,6-Hexachlorocyclohexane + H2O <=> beta-2,3,4,5,6-Pentachlorocyclohexanol + Hydrochloric acid (R07669, EC 3.8.1.5). Catalysed by haloalkane dehalogenase: HXZ27_16695.
- beta-2,3,4,5,6-Pentachlorocyclohexanol => beta-2,3,5,6-Tetrachloro-1,4-cyclohexanediol. beta-2,3,4,5,6-Pentachlorocyclohexanol + H2O <=> beta-2,3,5,6-Tetrachloro-1,4-cyclohexanediol + Hydrochloric acid (R07670, EC 3.8.1.5). Catalysed by haloalkane dehalogenase: HXZ27_16695.
- 2,3,5-Trichlorodienelactone => 2,3,5-Trichloromaleylacetate. 2,3,5-Trichlorodienelactone + H2O <=> 2,3,5-Trichloromaleylacetate (R09136, EC 3.1.1.45). Catalysed by carboxymethylenebutenolidase: HXZ27_05375.
